One subsystem of Gut microbiome atlas model msp_1051, a genome-scale metabolic model of unclassified Gordonibacter (metagenomic species pangenome msp_1051): 5 reactions.
The model file names no subsystems; reactions are grouped by the subsystem or pathway that their identifiers have in BiGG, VMH, KEGG or MetaCyc, so a group may be only a fragment of its pathway.

reaction | equation | compartment | EC | gene rule | PMID
CTP:phosphatidate cytidyltransferase | CTP + 1,2-diacyl-sn-glycerol 3-phosphate <-> PPi + CDP-diacylglycerol | cytosol | 2.7.7.41 | - | -
CDPdiacylglycerol:sn-glycerol-3-phosphate 3-phosphatidyltransferase | Glycerol-3-phosphate + CDP-diacylglycerol -> CMP + Phosphatidylglycerophosphate | cytosol | 2.7.8.5 | - | -
rxn06081 | CDP-diacylglycerol + Phosphatidylglycerol -> CMP + Cardiolipin | cytosol | 2.7.8.- | - | -
sn-Glycerol-3-phosphate:NAD+ 2-oxidoreductase | NADH + H+ + Glycerone-phosphate -> NAD + Glycerol-3-phosphate | cytosol | 1.1.1.8, 1.1.1.94, 1.1.1.261 | - | -
sn-Glycerol-3-phosphate:(acceptor) 2-oxidoreductase | FAD + Glycerol-3-phosphate <-> Glycerone-phosphate + FADH2 | cytosol | 1.1.99.5 | - | -

Subsystem: Glycerophospholipid metabolism